Organism: Nocardia bhagyanarayanae. Proteins placed by automatic annotation (unreviewed entries).

Other members. Genes: FB390_1672 (A0A543F8A5)

Pathway: L-phenylalanine degradation (amino-acid degradation) in Nocardia bhagyanarayanae.
